# Galactose metabolism - Candidatus Reidiella endopervernicosa
KEGG pathway rev00052
Organism: Candidatus Reidiella endopervernicosa (Prokaryotes > Bacteria > other Gammaproteobacteria > Reidiella)
Projected from a reference pathway through KEGG orthologs, so not all of it need apply to this organism.
Class: Metabolism > Carbohydrate metabolism

[UDP-Galf biosynthesis, UDP-Glc => UDP-Galf (module M01004, complete in this genome)]
1) UDP-glucose <=> UDP-alpha-D-galactose (R00291, EC 5.1.3.2). Catalysed by UDP-glucose 4-epimerase: galE (HUE57_12155).
2) UDP-alpha-D-galactose <=> UDP-alpha-D-galactofuranose (R00505, EC 5.4.99.9). Catalysed by UDP-galactopyranose mutase: glf (HUE57_00865).

[Further reactions]
D-Tagatose 6-phosphate <=> D-Tagatose 1,6-bisphosphate. D-Tagatose 6-phosphate + ATP <=> D-Tagatose 1,6-bisphosphate + ADP (R03236, EC 2.7.1.11). Catalysed by ATP-dependent phosphofructokinase / diphosphate-dependent phosphofructokinase: HUE57_17995.
alpha-D-Glucose <=> alpha-D-Glucose 6-phosphate. ATP + alpha-D-Glucose <=> ADP + alpha-D-Glucose 6-phosphate (R01786, EC 2.7.1.2). Catalysed by glucokinase: HUE57_06225.
D-Glucose 1-phosphate <=> UDP-glucose. UTP + D-Glucose 1-phosphate <=> Diphosphate + UDP-glucose (R00289, EC 2.7.7.9). Catalysed by UTP--glucose-1-phosphate uridylyltransferase: galU (HUE57_09055).
D-Glucose 1-phosphate <=> alpha-D-Glucose 6-phosphate (R00959, EC 5.4.2.2). Catalysed by phosphoglucomutase: HUE57_13090; phosphomannomutase / phosphoglucomutase: HUE57_05390.

[Modules complete in this genome]
UDP-Galf biosynthesis, UDP-Glc => UDP-Galf (M01004)
